Calvin cycle

Organism: Phyllostachys edulis
Source: Plant Reactome R-PED-1119519; GO: reductive pentose-phosphate cycle (GO:0019253)

Inferred computationally, by protein orthology, from the curated rice pathway; names of forms and residue numbers follow that pathway's proteins.

Part of: Carbohydrate metabolism

Steps (the source gives no order; links and order are inferred where one step's product is used by another):

Step 1: Sedoheptulose-bisphosphatase
Reaction: H2O + D-sedoheptulose-1,7-bisphosphate => Pi + D-sedoheptulose-7-phosphate
Compartment: plastid stroma
Catalyst: Homologues of Fructose-1,6-bisphosphatase (LOC_Os04g16680), sedoheptulose-bisphosphatase activity (EC 3.1.3.37)
Where:
  D-sedoheptulose-1,7-bisphosphate = sedoheptulose 1,7-bisphosphate(4-)
  D-sedoheptulose-7-phosphate = sedoheptulose 7-phosphate(2-)
  Homologues of Fructose-1,6-bisphosphatase (LOC_Os04g16680) = any of PH01000004G4410, PH01000090G1420
Followed by: step 2

Step 2: Transketolase
Reaction: D-glyceraldehyde-3-phosphate + D-sedoheptulose-7-phosphate => D-ribose-5-phosphate + D-xylulose-5-phosphate
Compartment: plastid stroma
Catalyst: Homologues of transketolase (LOC_OS06G04270.1), transketolase activity (EC 2.2.1.1)
Where:
  D-glyceraldehyde-3-phosphate = glyceraldehyde 3-phosphate
  D-ribose-5-phosphate = aldehydo-D-ribose 5-phosphate
  Homologues of transketolase (LOC_OS06G04270.1) = any of PH01000439G0750, PH01000352G0870
Followed by: step 3

Step 3: Ribose 5-phosphate epimerase
Reaction: D-ribose-5-phosphate => D-ribulose-5-phosphate
Compartment: plastid stroma
Catalyst: Ribose-5-phosphate isomerase, ribose-5-phosphate isomerase activity (EC 5.3.1.6)
Where:
  Ribose-5-phosphate isomerase = any of Homologues of ribose-5-phosphate isomerase A (LOC_OS03G56869.1), Homologues of ribose-5-phosphate isomerase A (LOC_OS07G08030.1), Homologues of ribose-5-phosphate isomerase A (LOC_OS04G24140.1)
  Homologues of ribose-5-phosphate isomerase A (LOC_OS03G56869.1) = any of PH01003422G0160, PH01001260G0210
  Homologues of ribose-5-phosphate isomerase A (LOC_OS07G08030.1) = any of PH01001858G0360, PH01000288G0160
  Homologues of ribose-5-phosphate isomerase A (LOC_OS04G24140.1) = any of PH01001198G0400, PH01005843G0020
Followed by: step 4

Step 4: Phosphoribulokinase
Reaction: D-ribulose-5-phosphate + ATP => D-ribulose-1,5-bisphosphate + ADP
Compartment: plastid stroma
Catalyst: PH01002035G0310, phosphoribulokinase activity (EC 2.7.1.19)
Where:
  D-ribulose-1,5-bisphosphate = D-ribose 1,5-bisphosphate
Followed by: step 5

Step 5: Ribulose-bisphosphate carboxylase
Reaction: D-ribulose-1,5-bisphosphate + CO2 + H2O => 3PG + H+
Compartment: plastid stroma
Catalyst: Homologues of ribulose bisphosphate carboxylase small chain (LOC_OS12G17600.1), ribulose-bisphosphate carboxylase activity (EC 4.1.1.39)
Where:
  3PG = 3-phosphonato-D-glycerate(3-)
  Homologues of ribulose bisphosphate carboxylase small chain (LOC_OS12G17600.1) = any of PH01000230G0210, PH01000782G0330, PH01000137G0030
Followed by: step 6

Step 6: 1,3-bisphospho-D-glycerate + ADP <=> 3-phosphoglycerate + ATP
Reaction: 3PG + ATP => ADP + 1,3-Bisphospho-D-glycerate
Compartment: plastid stroma
Catalyst: Homologues of phosphoglycerate kinase (LOC_Os01g58610), phosphoglycerate kinase activity (EC 2.7.2.3)
Where:
  1,3-Bisphospho-D-glycerate = 3-phosphonato-D-glyceroyl phosphate(4-)
  Homologues of phosphoglycerate kinase (LOC_Os01g58610) = any of PH01000123G1110, PH01000871G0130, PH01001609G0220, PH01000301G0700
Follows, from another pathway: D-glyceraldehyde 3-phosphate + NAD+ + orthophosphate <=> 1,3-bisphospho-D-glycerate + NADH + H+ [cytosol] (in Cytosolic glycolysis)

Step 7: D-glyceraldehyde 3-phosphate <=> dihydroxyacetone phosphate
Reaction: D-glyceraldehyde-3-phosphate => DHAP
Compartment: plastid stroma
Catalyst: Homologues of triosephosphate isomerase (LOC_OS09G36450.1), triose-phosphate isomerase activity (EC 5.3.1.1)
Where:
  DHAP = glycerone phosphate(2-)
  Homologues of triosephosphate isomerase (LOC_OS09G36450.1) = any of PH01000015G2480, PH01001005G0400, PH01000060G0430
Follows, from another pathway: Fructose 1,6-bisphosphate <=> dihydroxyacetone phosphate + glyceraldehyde 3-phosphate [cytosol] (in Cytosolic glycolysis)
Followed by: step 8

Step 8: Fructose 1,6-bisphosphate <=> dihydroxyacetone phosphate + glyceraldehyde 3-phosphate
Reaction: DHAP + D-glyceraldehyde-3-phosphate => D-Fructose 1,6-bisphosphate
Compartment: plastid stroma
Catalyst: fructose-bisphospate aldolase, fructose-bisphosphate aldolase activity (EC 4.1.2.13)
Where:
  D-Fructose 1,6-bisphosphate = beta-D-fructofuranose 1,6-bisphosphate(4-)
  fructose-bisphospate aldolase = any of PH01001342G0160, Homologues of Fructose-bisphosphate aldolase (LOC_Os01g02880 ), Homologues of Fructose-bisphosphate aldolase (LOC_Os06g40640)
  Homologues of Fructose-bisphosphate aldolase (LOC_Os01g02880 ) = any of PH01001090G0480, PH01001050G0580
  Homologues of Fructose-bisphosphate aldolase (LOC_Os06g40640) = any of PH01000031G1210, PH01000471G0080, PH01000229G0460
Follows, from another pathway: D-glyceraldehyde 3-phosphate + NAD+ + orthophosphate <=> 1,3-bisphospho-D-glycerate + NADH + H+ [cytosol] (in Cytosolic glycolysis)
Followed by: step 9

Step 9: Fructose-bisphosphatase
Reaction: D-Fructose 1,6-bisphosphate + H2O => Fru(6)P + Pi
Compartment: plastid stroma
Catalyst: fructose-1,6-bisphosphatase, fructose 1,6-bisphosphate 1-phosphatase activity (EC 3.1.3.11)
Where:
  Fru(6)P = D-fructofuranose 6-phosphate(2-)
  fructose-1,6-bisphosphatase = any of PH01000154G1300, PH01002141G0160
Follows, from another pathway: Fructose 1,6-bisphosphate <=> dihydroxyacetone phosphate + glyceraldehyde 3-phosphate [cytosol] (in Cytosolic glycolysis)
Followed by: step 10

Step 10: Transketolase
Reaction: Fru(6)P + D-glyceraldehyde-3-phosphate => D-xylulose-5-phosphate + D-erythrose-4-phosphate
Compartment: plastid stroma
Catalyst: Homologues of transketolase (LOC_OS06G04270.1), transketolase activity (EC 2.2.1.1)

Members (29): PH01000004G4410, PH01000015G2480, PH01000031G1210, PH01000060G0430, PH01000090G1420, PH01000123G1110, PH01000137G0030, PH01000154G1300, PH01000229G0460, PH01000230G0210, PH01000288G0160, PH01000301G0700, PH01000352G0870, PH01000439G0750, PH01000471G0080, PH01000782G0330, PH01000871G0130, PH01001005G0400, PH01001050G0580, PH01001090G0480, PH01001198G0400, PH01001260G0210, PH01001342G0160, PH01001609G0220, PH01001858G0360, PH01002035G0310, PH01002141G0160, PH01003422G0160, PH01005843G0020